One subsystem of AGORA2 Klebsiella pneumoniae CHS222, a genome-scale metabolic model of Klebsiella pneumoniae CHS222, version 2.01: 191 reactions and 31 genes (part 2 of 2).
Reactions are grouped by the subsystem they have in other AGORA2 strains.

reaction | equation | compartment | EC | gene rule | PMID
anteisoheptadecanoyl-glycerol-3-phosphate O-acyltransferase | fa12coa,Anteiso-C17:0 CoA Anteisoheptadecanoyl-CoA + Glycerol 3-phosphate -> 1-anteisoheptadecanoyl-sn-glycerol 3-phosphate (14-methyl-hexadecanoyl, anteiso-C17) + CoA | cytoplasm | 2.3.1.15 | Klebsiella_pneumoniae_CHS222__.RAST.CDS.2998 or (Klebsiella_pneumoniae_CHS222__.RAST.CDS.4692 and Klebsiella_pneumoniae_CHS222__.RAST.CDS.2023) | -
anteisoheptadecanoyl-1-acylglycerol-3-phosphate O-acyltransferase | 1-anteisoheptadecanoyl-sn-glycerol 3-phosphate (14-methyl-hexadecanoyl, anteiso-C17) + fa12coa,Anteiso-C17:0 CoA Anteisoheptadecanoyl-CoA -> CoA + 1,2-dianteisoheptadecanoyl-sn-glycerol 3-phosphate (14-methyl-hexadecanoyl, anteiso-C17) | cytoplasm | 2.3.1.51 | Klebsiella_pneumoniae_CHS222__.RAST.CDS.1995 | -
anteisoheptadecanoyl-phosphatidate cytidylyltransferase | CTP + H+ + 1,2-dianteisoheptadecanoyl-sn-glycerol 3-phosphate (14-methyl-hexadecanoyl, anteiso-C17) -> CDP-1,2-dianteisoheptadecanoylglycerol (14-methyl-hexadecanoyl, anteiso-C17) + Diphosphate | cytoplasm | 2.7.7.41 | Klebsiella_pneumoniae_CHS222__.RAST.CDS.3647 | -
anteisoheptadecanoyl-CDPdiacylglycerolsn-glycerol-3-phosphate 3-phosphatidyltransferase | CDP-1,2-dianteisoheptadecanoylglycerol (14-methyl-hexadecanoyl, anteiso-C17) + Glycerol 3-phosphate -> CMP + H+ + Phosphatidylglycerophosphate (14-methyl-hexadecanoyl, anteiso-C17) | cytoplasm | 2.7.8.5 | Klebsiella_pneumoniae_CHS222__.RAST.CDS.695 | -
anteisoheptadecanoyl-Phosphatidylglycerophosphate phosphohydrolase | H2O + Phosphatidylglycerophosphate (14-methyl-hexadecanoyl, anteiso-C17) -> Phosphatidylglycerol (14-methyl-hexadecanoyl, anteiso-C17) + phosphate | cytoplasm | 3.1.3.27 | Klebsiella_pneumoniae_CHS222__.RAST.CDS.3839 or Klebsiella_pneumoniae_CHS222__.RAST.CDS.4897 | -
anteisoheptadecanoyl-CDPdiacylglycerol-serine O-phosphatidyltransferase | CDP-1,2-dianteisoheptadecanoylglycerol (14-methyl-hexadecanoyl, anteiso-C17) + L-serine -> CMP + H+ + Phosphatidylserine (14-methyl-hexadecanoyl, anteiso-C17) | cytoplasm | 2.7.8.8 | Klebsiella_pneumoniae_CHS222__.RAST.CDS.1388 | -
anteisoheptadecanoyl-phosphatidylserine decarboxylase | H+ + Phosphatidylserine (14-methyl-hexadecanoyl, anteiso-C17) -> CO2 + Phosphatidylethanolamine (14-methyl-hexadecanoyl, anteiso-C17) | cytoplasm | 4.1.1.65 | Klebsiella_pneumoniae_CHS222__.RAST.CDS.3143 | -
isotetradecanoyl-glycerol-3-phosphate O-acyltransferase | Glycerol 3-phosphate + H+ + fa1coa,Iso-C14:0 CoA Isotetradecanoyl-CoA -> 1-isotetradecanoyl-sn-glycerol 3-phosphate (12-methyl-tridecanoyl, iso-C14) + CoA | cytoplasm | 2.3.1.15 | Klebsiella_pneumoniae_CHS222__.RAST.CDS.2998 or (Klebsiella_pneumoniae_CHS222__.RAST.CDS.4692 and Klebsiella_pneumoniae_CHS222__.RAST.CDS.2023) | -
isotetradecanoyl-1-acylglycerol-3-phosphate O-acyltransferase | 1-isotetradecanoyl-sn-glycerol 3-phosphate (12-methyl-tridecanoyl, iso-C14) + fa1coa,Iso-C14:0 CoA Isotetradecanoyl-CoA -> CoA + H+ + 1,2-diisotetradecanoyl-sn-glycerol 3-phosphate (12-methyl-tridecanoyl, iso-C14) | cytoplasm | 2.3.1.51 | Klebsiella_pneumoniae_CHS222__.RAST.CDS.1995 | -
isotetradecanoyl-phosphatidate cytidylyltransferase | CTP + H+ + 1,2-diisotetradecanoyl-sn-glycerol 3-phosphate (12-methyl-tridecanoyl, iso-C14) -> CDP-1,2-diisotetradecanoylglycerol (12-methyl-tridecanoyl, iso-C14) + Diphosphate | cytoplasm | 2.7.7.41 | Klebsiella_pneumoniae_CHS222__.RAST.CDS.3647 | -
isotetradecanoyl-CDPdiacylglycerolsn-glycerol-3-phosphate 3-phosphatidyltransferase | CDP-1,2-diisotetradecanoylglycerol (12-methyl-tridecanoyl, iso-C14) + Glycerol 3-phosphate -> CMP + H+ + Phosphatidylglycerophosphate (12-methyltridecanoyl, iso-C14) | cytoplasm | 2.7.8.5 | Klebsiella_pneumoniae_CHS222__.RAST.CDS.695 | -
isotetradecanoyl-Phosphatidylglycerophosphate phosphohydrolase | H2O + Phosphatidylglycerophosphate (12-methyltridecanoyl, iso-C14) -> Phosphatidylglycerol (12-methyltridecanoyl, iso-C14) + phosphate | cytoplasm | 3.1.3.27 | Klebsiella_pneumoniae_CHS222__.RAST.CDS.3839 or Klebsiella_pneumoniae_CHS222__.RAST.CDS.4897 | -
isotetradecanoyl-CDPdiacylglycerol-serine O-phosphatidyltransferase | CDP-1,2-diisotetradecanoylglycerol (12-methyl-tridecanoyl, iso-C14) + L-serine -> CMP + H+ + Phosphatidylserine (12-methyl-tridecanoyl, iso-C14) | cytoplasm | 2.7.8.8 | Klebsiella_pneumoniae_CHS222__.RAST.CDS.1388 | -
isotetradecanoyl-phosphatidylserine decarboxylase | H+ + Phosphatidylserine (12-methyl-tridecanoyl, iso-C14) -> CO2 + Phosphatidylethanolamine (12-methyl-tridecanoyl, iso-C14) | cytoplasm | 4.1.1.65 | Klebsiella_pneumoniae_CHS222__.RAST.CDS.3143 | -
isopentadecanoyl-glycerol-3-phosphate O-acyltransferase | Glycerol 3-phosphate + H+ + fa3coa,Iso-C15:0 CoA Isopentadecanoyl-CoA -> 1-isopentadecanoyl-sn-glycerol 3-phosphate (13-methyl-tetradecanoyl, iso-C15) + CoA | cytoplasm | 2.3.1.15 | Klebsiella_pneumoniae_CHS222__.RAST.CDS.2998 or (Klebsiella_pneumoniae_CHS222__.RAST.CDS.4692 and Klebsiella_pneumoniae_CHS222__.RAST.CDS.2023) | -
isopentadecanoyl-1-acylglycerol-3-phosphate O-acyltransferase | 1-isopentadecanoyl-sn-glycerol 3-phosphate (13-methyl-tetradecanoyl, iso-C15) + fa3coa,Iso-C15:0 CoA Isopentadecanoyl-CoA -> CoA + H+ + 1,2-diisopentadecanoyl-sn-glycerol 3-phosphate (13-methyl-tetradecanoyl, iso-C15) | cytoplasm | 2.3.1.51 | Klebsiella_pneumoniae_CHS222__.RAST.CDS.1995 | -
isopentadecanoyl-phosphatidate cytidylyltransferase | CTP + H+ + 1,2-diisopentadecanoyl-sn-glycerol 3-phosphate (13-methyl-tetradecanoyl, iso-C15) -> CDP-1,2-diisopentadecanoylglycerol (13-methyl-tetradecanoyl, iso-C15) + Diphosphate | cytoplasm | 2.7.7.41 | Klebsiella_pneumoniae_CHS222__.RAST.CDS.3647 | -
isopentadecanoyl-CDPdiacylglycerolsn-glycerol-3-phosphate 3-phosphatidyltransferase | CDP-1,2-diisopentadecanoylglycerol (13-methyl-tetradecanoyl, iso-C15) + Glycerol 3-phosphate -> CMP + H+ + Phosphatidylglycerophosphate (13-methyltetradecanoyl, iso-C15) | cytoplasm | 2.7.8.5 | Klebsiella_pneumoniae_CHS222__.RAST.CDS.695 | -
isopentadecanoyl-Phosphatidylglycerophosphate phosphohydrolase | H2O + Phosphatidylglycerophosphate (13-methyltetradecanoyl, iso-C15) -> Phosphatidylglycerol (13-methyltetradecanoyl, iso-C15) + phosphate | cytoplasm | 3.1.3.27 | Klebsiella_pneumoniae_CHS222__.RAST.CDS.3839 or Klebsiella_pneumoniae_CHS222__.RAST.CDS.4897 | -
isopentadecanoyl-CDPdiacylglycerol-serine O-phosphatidyltransferase | CDP-1,2-diisopentadecanoylglycerol (13-methyl-tetradecanoyl, iso-C15) + L-serine -> CMP + H+ + Phosphatidylserine (13-methyl-tetradecanoyl, iso-C15) | cytoplasm | 2.7.8.8 | Klebsiella_pneumoniae_CHS222__.RAST.CDS.1388 | -
isopentadecanoyl-phosphatidylserine decarboxylase | H+ + Phosphatidylserine (13-methyl-tetradecanoyl, iso-C15) -> CO2 + Phosphatidylethanolamine (13-methyl-tetradecanoyl, iso-C15) | cytoplasm | 4.1.1.65 | Klebsiella_pneumoniae_CHS222__.RAST.CDS.3143 | -
isohexadecanoyl-glycerol-3-phosphate O-acyltransferase | Glycerol 3-phosphate + H+ + fa6coa,Iso-C16:0 CoA Isohexadecanoyl-CoA -> 1-isohexadecanoyl-sn-glycerol 3-phosphate (14-methyl-pentadecanoyl, iso-C16) + CoA | cytoplasm | 2.3.1.15 | Klebsiella_pneumoniae_CHS222__.RAST.CDS.2998 or (Klebsiella_pneumoniae_CHS222__.RAST.CDS.2023 and Klebsiella_pneumoniae_CHS222__.RAST.CDS.4692) | -
isohexadecanoyl-1-acylglycerol-3-phosphate O-acyltransferase | 1-isohexadecanoyl-sn-glycerol 3-phosphate (14-methyl-pentadecanoyl, iso-C16) + fa6coa,Iso-C16:0 CoA Isohexadecanoyl-CoA -> CoA + H+ + 1,2-diisohexadecanoyl-sn-glycerol 3-phosphate (14-methyl-pentadecanoyl, iso-C16) | cytoplasm | 2.3.1.51 | Klebsiella_pneumoniae_CHS222__.RAST.CDS.1995 | -
isohexadecanoyl-phosphatidate cytidylyltransferase | CTP + H+ + 1,2-diisohexadecanoyl-sn-glycerol 3-phosphate (14-methyl-pentadecanoyl, iso-C16) -> CDP-1,2-diisohexadecanoylglycerol (14-methyl-pentadecanoyl, iso-C16) + Diphosphate | cytoplasm | 2.7.7.41 | Klebsiella_pneumoniae_CHS222__.RAST.CDS.3647 | -
isohexadecanoyl-CDPdiacylglycerolsn-glycerol-3-phosphate 3-phosphatidyltransferase | CDP-1,2-diisohexadecanoylglycerol (14-methyl-pentadecanoyl, iso-C16) + Glycerol 3-phosphate -> CMP + H+ + Phosphatidylglycerophosphate (14-methylpentadecanoyl, iso-C16) | cytoplasm | 2.7.8.5 | Klebsiella_pneumoniae_CHS222__.RAST.CDS.695 | -
isohexadecanoyl-Phosphatidylglycerophosphate phosphohydrolase | H2O + Phosphatidylglycerophosphate (14-methylpentadecanoyl, iso-C16) -> Phosphatidylglycerol (14-methylpentadecanoyl, iso-C16) + phosphate | cytoplasm | 3.1.3.27 | Klebsiella_pneumoniae_CHS222__.RAST.CDS.3839 or Klebsiella_pneumoniae_CHS222__.RAST.CDS.4897 | -
isohexadecanoyl-CDPdiacylglycerol-serine O-phosphatidyltransferase | CDP-1,2-diisohexadecanoylglycerol (14-methyl-pentadecanoyl, iso-C16) + L-serine -> CMP + H+ + Phosphatidylserine (14-methyl-pentadecanoyl, iso-C16) | cytoplasm | 2.7.8.8 | Klebsiella_pneumoniae_CHS222__.RAST.CDS.1388 | -
isohexadecanoyl-phosphatidylserine decarboxylase | H+ + Phosphatidylserine (14-methyl-pentadecanoyl, iso-C16) -> CO2 + Phosphatidylethanolamine (14-methyl-pentadecanoyl, iso-C16) | cytoplasm | 4.1.1.65 | Klebsiella_pneumoniae_CHS222__.RAST.CDS.3143 | -
isoheptadecanoyl-glycerol-3-phosphate O-acyltransferase | Glycerol 3-phosphate + fa11coa, Iso-C17:0 CoA Isoheptadecanoyl-CoA -> 1-isoheptadecanoyl-sn-glycerol 3-phosphate (15-methyl-hexadecanoyl, iso-C17) + CoA | cytoplasm | 2.3.1.15 | Klebsiella_pneumoniae_CHS222__.RAST.CDS.2998 or (Klebsiella_pneumoniae_CHS222__.RAST.CDS.2023 and Klebsiella_pneumoniae_CHS222__.RAST.CDS.4692) | -
isoheptadecanoyl-1-acylglycerol-3-phosphate O-acyltransferase | 1-isoheptadecanoyl-sn-glycerol 3-phosphate (15-methyl-hexadecanoyl, iso-C17) + fa11coa, Iso-C17:0 CoA Isoheptadecanoyl-CoA -> CoA + 1,2-diisoheptadecanoyl-sn-glycerol 3-phosphate (15-methyl-hexadecanoyl, iso-C17) | cytoplasm | 2.3.1.51 | Klebsiella_pneumoniae_CHS222__.RAST.CDS.1995 | -
isoheptadecanoyl-phosphatidate cytidylyltransferase | CTP + H+ + 1,2-diisoheptadecanoyl-sn-glycerol 3-phosphate (15-methyl-hexadecanoyl, iso-C17) -> CDP-1,2-diisoheptadecanoylglycerol (15-methyl-hexadecanoyl, iso-C17) + Diphosphate | cytoplasm | 2.7.7.41 | Klebsiella_pneumoniae_CHS222__.RAST.CDS.3647 | -
isoheptadecanoyl-CDPdiacylglycerolsn-glycerol-3-phosphate 3-phosphatidyltransferase | CDP-1,2-diisoheptadecanoylglycerol (15-methyl-hexadecanoyl, iso-C17) + Glycerol 3-phosphate -> CMP + H+ + Phosphatidylglycerophosphate (15-methyl-hexadecanoyl, iso-C17) | cytoplasm | 2.7.8.5 | Klebsiella_pneumoniae_CHS222__.RAST.CDS.695 | -
isoheptadecanoyl-Phosphatidylglycerophosphate phosphohydrolase | H2O + Phosphatidylglycerophosphate (15-methyl-hexadecanoyl, iso-C17) -> Phosphatidylglycerol (15-methyl-hexadecanoyl, iso-C17) + phosphate | cytoplasm | 3.1.3.27 | Klebsiella_pneumoniae_CHS222__.RAST.CDS.3839 or Klebsiella_pneumoniae_CHS222__.RAST.CDS.4897 | -
isoheptadecanoyl-CDPdiacylglycerol-serine O-phosphatidyltransferase | CDP-1,2-diisoheptadecanoylglycerol (15-methyl-hexadecanoyl, iso-C17) + L-serine -> CMP + H+ + Phosphatidylserine (15-methyl-hexadecanoyl, iso-C17) | cytoplasm | 2.7.8.8 | Klebsiella_pneumoniae_CHS222__.RAST.CDS.1388 | -
isoheptadecanoyl-phosphatidylserine decarboxylase | H+ + Phosphatidylserine (15-methyl-hexadecanoyl, iso-C17) -> CO2 + Phosphatidylethanolamine (15-methyl-hexadecanoyl, iso-C17) | cytoplasm | 4.1.1.65 | Klebsiella_pneumoniae_CHS222__.RAST.CDS.3143 | -
glycerol-3-phosphate dehydrogenase (NADP) | Glycerol 3-phosphate + NADP+ -> Dihydroxyacetone phosphate + H+ + NADPH | cytoplasm | 1.1.1.94 | Klebsiella_pneumoniae_CHS222__.RAST.CDS.2538 | -
glycerol-3-phosphate dehydrogenase (ubiquinone-8) | Glycerol 3-phosphate + Ubiquinone-8 -> Dihydroxyacetone phosphate + Ubiquinol-8 | cytoplasm | 1.1.99.5 | Klebsiella_pneumoniae_CHS222__.RAST.CDS.2370 or (Klebsiella_pneumoniae_CHS222__.RAST.CDS.1068 and Klebsiella_pneumoniae_CHS222__.RAST.CDS.1069) | -
glycerol-3-phosphate dehydrogenase (menaquinone-8) | Glycerol 3-phosphate + Menaquinone 8 -> Dihydroxyacetone phosphate + Menaquinol 8 | cytoplasm | 1.1.99.5 | Klebsiella_pneumoniae_CHS222__.RAST.CDS.2370 or (Klebsiella_pneumoniae_CHS222__.RAST.CDS.1069 and Klebsiella_pneumoniae_CHS222__.RAST.CDS.1068) | -
glycerol-3-phosphate dehydrogenase (demethylmenaquinone-8) | 2-Demethylmenaquinone 8 + Glycerol 3-phosphate -> 2-Demethylmenaquinol 8 + Dihydroxyacetone phosphate | cytoplasm | 1.1.99.5 | Klebsiella_pneumoniae_CHS222__.RAST.CDS.2370 or (Klebsiella_pneumoniae_CHS222__.RAST.CDS.1068 and Klebsiella_pneumoniae_CHS222__.RAST.CDS.1069) | -
glycerol 3 phosphate dehydrogenase FAD irreversible | FAD + Glycerol 3-phosphate -> Dihydroxyacetone phosphate + FADH2 | cytoplasm | - | Klebsiella_pneumoniae_CHS222__.RAST.CDS.1069 or Klebsiella_pneumoniae_CHS222__.RAST.CDS.2370 or Klebsiella_pneumoniae_CHS222__.RAST.CDS.1068 | -
Phosphatidylserine syntase (n-C14:0) | CDP-1,2-ditetradecanoylglycerol + L-serine -> CMP + H+ + phosphatidylserine (ditetradecanoyl, n-C14:0) | cytoplasm | 2.7.8.8 | Klebsiella_pneumoniae_CHS222__.RAST.CDS.1388 | -
Phosphatidylserine decarboxylase (n-C14:0) | H+ + phosphatidylserine (ditetradecanoyl, n-C14:0) -> CO2 + phosphatidylethanolamine (ditetradecanoyl, n-C14:0) | cytoplasm | 4.1.1.65 | Klebsiella_pneumoniae_CHS222__.RAST.CDS.3143 | -
diacylglycerol kinase (n-C12:0) | 1,2-Diacyl-sn-glycerol (didodecanoyl, n-C12:0) + ATP -> ADP + H+ + 1,2-didodecanoyl-sn-glycerol 3-phosphate | cytoplasm | 2.7.1.107 | Klebsiella_pneumoniae_CHS222__.RAST.CDS.2999 | -
diacylglycerol kinase (n-C14:0) | 1,2-Diacyl-sn-glycerol (ditetradecanoyl, n-C14:0) + ATP -> ADP + H+ + 1,2-ditetradecanoyl-sn-glycerol 3-phosphate | cytoplasm | 2.7.1.107 | Klebsiella_pneumoniae_CHS222__.RAST.CDS.2999 | -
diacylglycerol kinase (n-C14:1) | 1,2-Diacyl-sn-glycerol (ditetradec-7-enoyl, n-C14:1) + ATP -> ADP + H+ + 1,2-ditetradec-7-enoyl-sn-glycerol 3-phosphate | cytoplasm | 2.7.1.107 | Klebsiella_pneumoniae_CHS222__.RAST.CDS.2999 | -
diacylglycerol kinase (n-C16:0) | 1,2-Diacyl-sn-glycerol (dihexadecanoyl, n-C16:0) + ATP -> ADP + H+ + 1,2-dihexadecanoyl-sn-glycerol 3-phosphate | cytoplasm | 2.7.1.107 | Klebsiella_pneumoniae_CHS222__.RAST.CDS.2999 | -
diacylglycerol kinase (n-C16:1) | 1,2-Diacyl-sn-glycerol (dihexadec-9-enoyl, n-C16:1) + ATP -> ADP + H+ + 1,2-dihexadec-9-enoyl-sn-glycerol 3-phosphate | cytoplasm | 2.7.1.107 | Klebsiella_pneumoniae_CHS222__.RAST.CDS.2999 | -
diacylglycerol kinase (n-C18:0) | 1,2-Diacyl-sn-glycerol (dioctadecanoyl, n-C18:0) + ATP -> ADP + H+ + 1,2-dioctadecanoyl-sn-glycerol 3-phosphate | cytoplasm | 2.7.1.107 | Klebsiella_pneumoniae_CHS222__.RAST.CDS.2999 | -
diacylglycerol kinase (n-C18:1) | 1,2-Diacyl-sn-glycerol (dioctadec-11-enoyl, n-C18:1) + ATP -> ADP + H+ + 1,2-dioctadec-11-enoyl-sn-glycerol 3-phosphate | cytoplasm | 2.7.1.107 | Klebsiella_pneumoniae_CHS222__.RAST.CDS.2999 | -
Glycerophosphodiester Phosphodiesterase (Glycerophosphocholine) | sn-Glycero-3-phosphocholine + H2O -> Choline + Glycerol 3-phosphate + H+ | cytoplasm | 3.1.4.2, 3.1.4.46 | Klebsiella_pneumoniae_CHS222__.RAST.CDS.2391 or Klebsiella_pneumoniae_CHS222__.RAST.CDS.3698 or Klebsiella_pneumoniae_CHS222__.RAST.CDS.1066 | -
anteisoheptadecanoyl-Diacylglycerol kinase | 1,2-Dianteisoheptadecanoyl-sn-glycerol + ATP -> ADP + H+ + 1,2-dianteisoheptadecanoyl-sn-glycerol 3-phosphate (14-methyl-hexadecanoyl, anteiso-C17) | cytoplasm | 2.7.1.107 | Klebsiella_pneumoniae_CHS222__.RAST.CDS.2999 | -
anteisopentadecanoyl-Diacylglycerol kinase | 1,2-Dianteisopentadecanoyl-sn-glycerol + ATP -> ADP + H+ + 1,2-dianteisopentadecanoyl-sn-glycerol 3-phosphate (12-methyl-tetradecanoyl, anteiso-C15) | cytoplasm | 2.7.1.107 | Klebsiella_pneumoniae_CHS222__.RAST.CDS.2999 | -
isoheptadecanoyl-Diacylglycerol kinase | 1,2-Diisoheptadecanoyl-sn-glycerol + ATP -> ADP + H+ + 1,2-diisoheptadecanoyl-sn-glycerol 3-phosphate (15-methyl-hexadecanoyl, iso-C17) | cytoplasm | 2.7.1.107 | Klebsiella_pneumoniae_CHS222__.RAST.CDS.2999 | -
isohexadecanoyl-Diacylglycerol kinase | 1,2-Diisohexadecanoyl-sn-glycerol + ATP -> ADP + H+ + 1,2-diisohexadecanoyl-sn-glycerol 3-phosphate (14-methyl-pentadecanoyl, iso-C16) | cytoplasm | 2.7.1.107 | Klebsiella_pneumoniae_CHS222__.RAST.CDS.2999 | -
isopentadecanoyl-Diacylglycerol kinase | 1,2-Diisopentadecanoyl-sn-glycerol + ATP -> ADP + H+ + 1,2-diisopentadecanoyl-sn-glycerol 3-phosphate (13-methyl-tetradecanoyl, iso-C15) | cytoplasm | 2.7.1.107 | Klebsiella_pneumoniae_CHS222__.RAST.CDS.2999 | -
isotetradecanoyl-Diacylglycerol kinase | 1,2-Diisotetradecanoyl-sn-glycerol + ATP -> ADP + H+ + 1,2-diisotetradecanoyl-sn-glycerol 3-phosphate (12-methyl-tridecanoyl, iso-C14) | cytoplasm | 2.7.1.107 | Klebsiella_pneumoniae_CHS222__.RAST.CDS.2999 | -
Lysophospholipase L1 (2-acylglycerophosphoethanolamine, n-C12:0) | 1-Acyl-sn-glycero-3-phosphoethanolamine (n-C12:0) + H2O -> laurate + sn-Glycero-3-phosphoethanolamine + H+ | cytoplasm | 3.1.1.5 | Klebsiella_pneumoniae_CHS222__.RAST.CDS.2900 | -
Glycerophosphodiester phosphodiesterase (Glycerophosphoethanolamine) | sn-Glycero-3-phosphoethanolamine + H2O -> Ethanolamine + Glycerol 3-phosphate + H+ | cytoplasm | 3.1.4.46 | Klebsiella_pneumoniae_CHS222__.RAST.CDS.2391 or Klebsiella_pneumoniae_CHS222__.RAST.CDS.3698 or Klebsiella_pneumoniae_CHS222__.RAST.CDS.1066 | -
Lysophospholipase L1 (2-acylglycerophosphoethanolamine, n-C14:0) | 1-Acyl-sn-glycero-3-phosphoethanolamine (n-C14:0) + H2O -> sn-Glycero-3-phosphoethanolamine + H+ + tetradecanoate (n-C14:0) | cytoplasm | 3.1.1.5 | Klebsiella_pneumoniae_CHS222__.RAST.CDS.2900 | -
Lysophospholipase L1 (2-acylglycerophosphoethanolamine, n-C14:1) | 1-Acyl-sn-glycero-3-phosphoethanolamine (n-C14:1) + H2O -> sn-Glycero-3-phosphoethanolamine + H+ + tetradecenoate (n-C14:1) | cytoplasm | 3.1.1.5 | Klebsiella_pneumoniae_CHS222__.RAST.CDS.2900 | -
Lysophospholipase L1 (2-acylglycerophosphoethanolamine, n-C16:0) | 1-Acyl-sn-glycero-3-phosphoethanolamine (n-C16:0) + H2O -> sn-Glycero-3-phosphoethanolamine + H+ + Hexadecanoate (n-C16:0) | cytoplasm | 3.1.1.5 | Klebsiella_pneumoniae_CHS222__.RAST.CDS.2900 | -
Lysophospholipase L1 (2-acylglycerophosphoethanolamine, n-C16:1) | 1-Acyl-sn-glycero-3-phosphoethanolamine (n-C16:1) + H2O -> sn-Glycero-3-phosphoethanolamine + H+ + Hexadecenoate (n-C16:1) | cytoplasm | 3.1.1.5 | Klebsiella_pneumoniae_CHS222__.RAST.CDS.2900 | -
Lysophospholipase L1 (2-acylglycerophosphoethanolamine, n-C18:0) | 1-Acyl-sn-glycero-3-phosphoethanolamine (n-C18:0) + H2O -> sn-Glycero-3-phosphoethanolamine + H+ + octadecanoate (n-C18:0) | cytoplasm | 3.1.1.5 | Klebsiella_pneumoniae_CHS222__.RAST.CDS.2900 | -
Lysophospholipase L1 (2-acylglycerophosphoethanolamine, n-C18:1) | 1-Acyl-sn-glycero-3-phosphoethanolamine (n-C18:1) + H2O -> sn-Glycero-3-phosphoethanolamine + H+ + octadecenoate (n-C18:1) | cytoplasm | 3.1.1.5 | Klebsiella_pneumoniae_CHS222__.RAST.CDS.2900 | -
Lysophospholipase L1 (2-acylglycerophosphoglycerol, n-C12:0) | 1-Acyl-sn-glycero-3-phosphoglycerol (n-C12:0) + H2O -> laurate + Glycerophosphoglycerol + H+ | cytoplasm | 3.1.1.5 | Klebsiella_pneumoniae_CHS222__.RAST.CDS.2900 | -
Glycerophosphodiester phosphodiesterase (Glycerophosphoglycerol) | Glycerophosphoglycerol + H2O -> Glycerol 3-phosphate + Glycerol + H+ | cytoplasm | 3.1.4.46 | Klebsiella_pneumoniae_CHS222__.RAST.CDS.2391 or Klebsiella_pneumoniae_CHS222__.RAST.CDS.3698 or Klebsiella_pneumoniae_CHS222__.RAST.CDS.1066 | -
Lysophospholipase L1 (2-acylglycerophosphoglycerol, n-C14:0) | 1-Acyl-sn-glycero-3-phosphoglycerol (n-C14:0) + H2O -> Glycerophosphoglycerol + H+ + tetradecanoate (n-C14:0) | cytoplasm | 3.1.1.5 | Klebsiella_pneumoniae_CHS222__.RAST.CDS.2900 | -
Lysophospholipase L1 (2-acylglycerophosphoglycerol, n-C14:1) | 1-Acyl-sn-glycero-3-phosphoglycerol (n-C14:1) + H2O -> Glycerophosphoglycerol + H+ + tetradecenoate (n-C14:1) | cytoplasm | 3.1.1.5 | Klebsiella_pneumoniae_CHS222__.RAST.CDS.2900 | -
Lysophospholipase L1 (2-acylglycerophosphoglycerol, n-C16:0) | 1-Acyl-sn-glycero-3-phosphoglycerol (n-C16:0) + H2O -> Glycerophosphoglycerol + H+ + Hexadecanoate (n-C16:0) | cytoplasm | 3.1.1.5 | Klebsiella_pneumoniae_CHS222__.RAST.CDS.2900 | -
Lysophospholipase L1 (2-acylglycerophosphoglycerol, n-C16:1) | 1-Acyl-sn-glycero-3-phosphoglycerol (n-C16:1) + H2O -> Glycerophosphoglycerol + H+ + Hexadecenoate (n-C16:1) | cytoplasm | 3.1.1.5 | Klebsiella_pneumoniae_CHS222__.RAST.CDS.2900 | -
Lysophospholipase L1 (2-acylglycerophosphoglycerol, n-C18:0) | 1-Acyl-sn-glycero-3-phosphoglycerol (n-C18:0) + H2O -> Glycerophosphoglycerol + H+ + octadecanoate (n-C18:0) | cytoplasm | 3.1.1.5 | Klebsiella_pneumoniae_CHS222__.RAST.CDS.2900 | -
Lysophospholipase L1 (2-acylglycerophosphoglycerol, n-C18:1) | 1-Acyl-sn-glycero-3-phosphoglycerol (n-C18:1) + H2O -> Glycerophosphoglycerol + H+ + octadecenoate (n-C18:1) | cytoplasm | 3.1.1.5 | Klebsiella_pneumoniae_CHS222__.RAST.CDS.2900 | -
Lysophospholipase L2 (2-acylglycerophosphotidate, n-C12:0) | 2-dodecanoyl-sn-glycerol 3-phosphate + H2O -> laurate + Glycerol 3-phosphate + 2 H+ | cytoplasm | 3.1.1.5 | Klebsiella_pneumoniae_CHS222__.RAST.CDS.2900 | -
Lysophospholipase L2 (2-acylglycerophosphotidate, n-C14:0) | 2-tetradecanoyl-sn-glycerol 3-phosphate + H2O -> Glycerol 3-phosphate + 2 H+ + tetradecanoate (n-C14:0) | cytoplasm | 3.1.1.5 | Klebsiella_pneumoniae_CHS222__.RAST.CDS.2900 | -
Lysophospholipase L2 (2-acylglycerophosphotidate, n-C14:1) | 2-tetradec-7-enoyl-sn-glycerol 3-phosphate + H2O -> Glycerol 3-phosphate + 2 H+ + tetradecenoate (n-C14:1) | cytoplasm | 3.1.1.5 | Klebsiella_pneumoniae_CHS222__.RAST.CDS.2900 | -
Lysophospholipase L2 (2-acylglycerophosphotidate, n-C16:0) | 2-hexadecanoyl-sn-glycerol 3-phosphate + H2O -> Glycerol 3-phosphate + 2 H+ + Hexadecanoate (n-C16:0) | cytoplasm | 3.1.1.5 | Klebsiella_pneumoniae_CHS222__.RAST.CDS.2900 | -
Lysophospholipase L2 (2-acylglycerophosphotidate, n-C16:1) | 2-hexadec-9-enoyl-sn-glycerol 3-phosphate + H2O -> Glycerol 3-phosphate + 2 H+ + Hexadecenoate (n-C16:1) | cytoplasm | 3.1.1.5 | Klebsiella_pneumoniae_CHS222__.RAST.CDS.2900 | -
Lysophospholipase L2 (2-acylglycerophosphotidate, n-C18:0) | 2-octadecanoyl-sn-glycerol 3-phosphate + H2O -> Glycerol 3-phosphate + 2 H+ + octadecanoate (n-C18:0) | cytoplasm | 3.1.1.5 | Klebsiella_pneumoniae_CHS222__.RAST.CDS.2900 | -
Lysophospholipase L2 (2-acylglycerophosphotidate, n-C18:1) | 2-octadec-11-enoyl-sn-glycerol 3-phosphate + H2O -> Glycerol 3-phosphate + 2 H+ + octadecenoate (n-C18:1) | cytoplasm | 3.1.1.5 | Klebsiella_pneumoniae_CHS222__.RAST.CDS.2900 | -
Lysophospholipase L2 (2-acylglycerophosphoethanolamine, n-C12:0) | 2-Acyl-sn-glycero-3-phosphoethanolamine (n-C12:0) + H2O -> laurate + sn-Glycero-3-phosphoethanolamine + H+ | cytoplasm | 3.1.1.5 | Klebsiella_pneumoniae_CHS222__.RAST.CDS.2900 | -
Lysophospholipase L2 (2-acylglycerophosphoethanolamine, n-C14:0) | 2-Acyl-sn-glycero-3-phosphoethanolamine (n-C14:0) + H2O -> sn-Glycero-3-phosphoethanolamine + H+ + tetradecanoate (n-C14:0) | cytoplasm | 3.1.1.5 | Klebsiella_pneumoniae_CHS222__.RAST.CDS.2900 | -
Lysophospholipase L2 (2-acylglycerophosphoethanolamine, n-C14:1) | 2-Acyl-sn-glycero-3-phosphoethanolamine (n-C14:1) + H2O -> sn-Glycero-3-phosphoethanolamine + H+ + tetradecenoate (n-C14:1) | cytoplasm | 3.1.1.5 | Klebsiella_pneumoniae_CHS222__.RAST.CDS.2900 | -
Lysophospholipase L2 (2-acylglycerophosphoethanolamine, n-C16:0) | 2-Acyl-sn-glycero-3-phosphoethanolamine (n-C16:0) + H2O -> sn-Glycero-3-phosphoethanolamine + H+ + Hexadecanoate (n-C16:0) | cytoplasm | 3.1.1.5 | Klebsiella_pneumoniae_CHS222__.RAST.CDS.2900 | -
Lysophospholipase L2 (2-acylglycerophosphoethanolamine, n-C16:1) | 2-Acyl-sn-glycero-3-phosphoethanolamine (n-C16:1) + H2O -> sn-Glycero-3-phosphoethanolamine + H+ + Hexadecenoate (n-C16:1) | cytoplasm | 3.1.1.5 | Klebsiella_pneumoniae_CHS222__.RAST.CDS.2900 | -
Lysophospholipase L2 (2-acylglycerophosphoethanolamine, n-C18:0) | 2-Acyl-sn-glycero-3-phosphoethanolamine (n-C18:0) + H2O -> sn-Glycero-3-phosphoethanolamine + H+ + octadecanoate (n-C18:0) | cytoplasm | 3.1.1.5 | Klebsiella_pneumoniae_CHS222__.RAST.CDS.2900 | -
Lysophospholipase L2 (2-acylglycerophosphoethanolamine, n-C18:1) | 2-Acyl-sn-glycero-3-phosphoethanolamine (n-C18:1) + H2O -> sn-Glycero-3-phosphoethanolamine + H+ + octadecenoate (n-C18:1) | cytoplasm | 3.1.1.5 | Klebsiella_pneumoniae_CHS222__.RAST.CDS.2900 | -
Lysophospholipase L2 (2-acylglycerophosphoglycerol, n-C12:0) | 2-Acyl-sn-glycero-3-phosphoglycerol (n-C12:0) + H2O -> laurate + Glycerophosphoglycerol + H+ | cytoplasm | 3.1.1.5 | Klebsiella_pneumoniae_CHS222__.RAST.CDS.2900 | -
Lysophospholipase L2 (2-acylglycerophosphoglycerol, n-C14:0) | 2-Acyl-sn-glycero-3-phosphoglycerol (n-C14:0) + H2O -> Glycerophosphoglycerol + H+ + tetradecanoate (n-C14:0) | cytoplasm | 3.1.1.5 | Klebsiella_pneumoniae_CHS222__.RAST.CDS.2900 | -
Lysophospholipase L2 (2-acylglycerophosphoglycerol, n-C14:1) | 2-Acyl-sn-glycero-3-phosphoglycerol (n-C14:1) + H2O -> Glycerophosphoglycerol + H+ + tetradecenoate (n-C14:1) | cytoplasm | 3.1.1.5 | Klebsiella_pneumoniae_CHS222__.RAST.CDS.2900 | -
Lysophospholipase L2 (2-acylglycerophosphoglycerol, n-C16:0) | 2-Acyl-sn-glycero-3-phosphoglycerol (n-C16:0) + H2O -> Glycerophosphoglycerol + H+ + Hexadecanoate (n-C16:0) | cytoplasm | 3.1.1.5 | Klebsiella_pneumoniae_CHS222__.RAST.CDS.2900 | -
Lysophospholipase L2 (2-acylglycerophosphoglycerol, n-C16:1) | 2-Acyl-sn-glycero-3-phosphoglycerol (n-C16:1) + H2O -> Glycerophosphoglycerol + H+ + Hexadecenoate (n-C16:1) | cytoplasm | 3.1.1.5 | Klebsiella_pneumoniae_CHS222__.RAST.CDS.2900 | -
Lysophospholipase L2 (2-acylglycerophosphoglycerol, n-C18:0) | 2-Acyl-sn-glycero-3-phosphoglycerol (n-C18:0) + H2O -> Glycerophosphoglycerol + H+ + octadecanoate (n-C18:0) | cytoplasm | 3.1.1.5 | Klebsiella_pneumoniae_CHS222__.RAST.CDS.2900 | -
Lysophospholipase L2 (2-acylglycerophosphoglycerol, n-C18:1) | 2-Acyl-sn-glycero-3-phosphoglycerol (n-C18:1) + H2O -> Glycerophosphoglycerol + H+ + octadecenoate (n-C18:1) | cytoplasm | 3.1.1.5 | Klebsiella_pneumoniae_CHS222__.RAST.CDS.2900 | -

Subsystem: Glycerophospholipid metabolism